MapMan bin: Coenzyme metabolism > NAD/NADP biosynthesis > de-novo pathway > quinolinate phosphoribosyl transferase
Species: Malus domestica
Database: MapMan bin assignment (PLAZA 5.0)
Identifier: 7.9.1.3
Parent bin: Coenzyme metabolism > NAD/NADP biosynthesis > de-novo pathway

Genes assigned to this bin (1):
- MD16G1029000
